Lipopolysaccharide biosynthesis in Halotalea alkalilenta

Class: Bacterial outer membrane biogenesis. Proteins placed by automatic annotation (unreviewed entries).

Member: 3-deoxy-8-phosphooctulonate synthase (EC 2.5.1.55). Genes: kdsA (A5892_06440, A0A172YDG9)
  D-arabinose 5-phosphate + phosphoenolpyruvate + H2O = 3-deoxy-alpha-D-manno-2-octulosonate-8-phosphate + phosphate [RHEA:14053]
Member: Kdo2-lipid IVA acyltransferase (EC 2.3.1.241). Genes: lpxL (A5892_16970, A0A172YI89)
  an alpha-Kdo-(2->4)-alpha-Kdo-(2->6)-lipid IVA + a fatty acyl-[ACP] = an alpha-Kdo-(2->4)-alpha-Kdo-(2->6)-(acyl)-lipid IVA + holo-[ACP] [RHEA:69396]
